Lipoprotein biosynthesis (N-acyl transfer) in Frankia casuarinae

Class: Protein modification. Proteins placed by automatic annotation (unreviewed entries).

Member: apolipoprotein N-acyltransferase (EC 2.3.1.269). Genes: lnt (Francci3_2272, Q2JAQ2)
  N-terminal S-1,2-diacyl-sn-glyceryl-L-cysteinyl-[lipoprotein] + a glycerophospholipid = N-acyl-S-1,2-diacyl-sn-glyceryl-L-cysteinyl-[lipoprotein] + a 2-acyl-sn-glycero-3-phospholipid + H(+) [RHEA:48228]
